Isopentenyl diphosphate biosynthesis via DXP pathway in Nitrolancea hollandica Lb

Class: Isoprenoid biosynthesis. Proteins placed by automatic annotation (unreviewed entries).

Sub-pathway: isopentenyl diphosphate from 1-deoxy-D-xylulose 5-phosphate
Step 1 of 6: 1-deoxy-D-xylulose-5-phosphate reductoisomerase (EC 1.1.1.267). Genes: dxr (NITHO_2300007, I4EFJ4)
  2-C-methyl-D-erythritol 4-phosphate + NADP(+) = 1-deoxy-D-xylulose 5-phosphate + NADPH + H(+) [RHEA:13717]
Step 3 of 6: 4-(cytidine 5'-diphospho)-2-C-methyl-D-erythritol kinase (EC 2.7.1.148). Genes: ispE (NITHO_230019, I4EFI6)
  4-CDP-2-C-methyl-D-erythritol + ATP = 4-CDP-2-C-methyl-D-erythritol 2-phosphate + ADP + H(+) [RHEA:18437]
Step 5 of 6: (E)-4-hydroxy-3-methylbut-2-enyl-diphosphate synthase (flavodoxin) (EC 1.17.7.3). Genes: ispG (NITHO_2720004, I4EGI5)
  (2E)-4-hydroxy-3-methylbut-2-enyl diphosphate + oxidized [flavodoxin] + H2O + 2 H(+) = 2-C-methyl-D-erythritol 2,4-cyclic diphosphate + reduced [flavodoxin] [RHEA:43604]
Step 6 of 6: 4-hydroxy-3-methylbut-2-enyl diphosphate reductase (EC 1.17.7.4). Genes: ispH (NITHO_160010, I4EDU1)
  dimethylallyl diphosphate + 2 oxidized [2Fe-2S]-[ferredoxin] + H2O = (2E)-4-hydroxy-3-methylbut-2-enyl diphosphate + 2 reduced [2Fe-2S]-[ferredoxin] + 2 H(+) [RHEA:24825]
  isopentenyl diphosphate + 2 oxidized [2Fe-2S]-[ferredoxin] + H2O = (2E)-4-hydroxy-3-methylbut-2-enyl diphosphate + 2 reduced [2Fe-2S]-[ferredoxin] + 2 H(+) [RHEA:24488]
